D-glycero-D-manno-heptose 7-phosphate biosynthesis in Azospirillum lipoferum 4B

Class: Carbohydrate biosynthesis. Proteins placed by automatic annotation (unreviewed entries).

Sub-pathway: D-glycero-alpha-D-manno-heptose 7-phosphate and D-glycero-beta-D-manno-heptose 7-phosphate from sedoheptulose 7-phosphate
Step 1 of 1: D-sedoheptulose-7-phosphate isomerase (EC 5.3.1.28). Genes: gmhA (AZOLI_p60053, G7ZIL2)
  2 D-sedoheptulose 7-phosphate = D-glycero-alpha-D-manno-heptose 7-phosphate + D-glycero-beta-D-manno-heptose 7-phosphate [RHEA:27489]
